MapMan bin: Protein modification > S-nitrosylation
Species: Glycine max
Database: MapMan bin assignment (MapMan store resource 533)
Identifier: 18.7
Parent bin: Protein modification
Child terms with annotated genes: Protein modification > S-nitrosylation > S-nitrosoglutathione reductase (GSNOR) (3); Protein modification > S-nitrosylation > protein-S-nitrosothiol reductase (TRX5) (7)

Protein modification > S-nitrosylation > S-nitrosoglutathione reductase (GSNOR) (3):
LOC100816775 LOC100793008 LOC100499743

Protein modification > S-nitrosylation > protein-S-nitrosothiol reductase (TRX5) (7):
LOC100127412 LOC100306506 LOC100499701 LOC100499871 LOC100499879 LOC100500609 LOC100803391
